Galactose metabolism in Candidatus Electronema aureum

Class: Carbohydrate metabolism. Proteins placed by automatic annotation (unreviewed entries).

Member: UDP-glucose 4-epimerase (EC 5.1.3.2). Genes: CDV28_11125 (A0A521G253)
  UDP-alpha-D-glucose = UDP-alpha-D-galactose [RHEA:22168]
Other members. Genes: CDV28_10414 (A0A521G3X4)
